Tshb
Organism: Rattus norvegicus
Protein name: Thyrotropin subunit beta

Receptors in cell-cell communication lists:
1. Tshr (Thyrotropin receptor): listed by ConnectomeDB2025; inferred from the human pair; PMID 15571461, 2558651